Glutathione metabolism in Flavobacterium caeni

Class: Sulfur metabolism. Proteins placed by automatic annotation (unreviewed entries).

Member: glutathione gamma-glutamate hydrolase (EC 3.4.19.13); gamma-glutamyltransferase (EC 2.3.2.2). Genes: SAMN02927903_00464 (A0A1G5BSG6)
  an S-substituted glutathione + H2O = an S-substituted L-cysteinylglycine + L-glutamate [RHEA:59468]
  glutathione + H2O = L-cysteinylglycine + L-glutamate [RHEA:28807]
  an N-terminal (5-L-glutamyl)-[peptide] + an alpha-amino acid = 5-L-glutamyl amino acid + an N-terminal L-alpha-aminoacyl-[peptide] [RHEA:23904]
